EMBL GEMs Mycobacterium salmoniphilum D16Q15: Transport, Outer Membrane Porin
Organism: Mycobacterium salmoniphilum D16Q15
35 reactions.
The model file names no subsystems; reactions are grouped by the subsystem or pathway that their identifiers have in BiGG, VMH, KEGG or MetaCyc, so a group may be only a fragment of its pathway.

1. LalaDgluMdapDala (pentapeptide) transport via diffusion (extracellular to periplasm)
   L-alanine-D-glutamate-meso-2,6-diaminoheptanedioate-D-alanine [extracellular space] <-> L-alanine-D-glutamate-meso-2,6-diaminoheptanedioate-D-alanine [periplasm]

2. Alpha-ketoglutarate transport via diffusion (extracellular to periplasm)
   2-Oxoglutarate [extracellular space] <-> 2-Oxoglutarate [periplasm]

3. Allantoin transport via diffusion (extracellular to periplasm)
   Allantoin [extracellular space] <-> Allantoin [periplasm]

4. GlcNAc-anhMurNAc transport via diffusion (extracellular to periplasm)
   N-Acetyl-D-glucosamine(anhydrous)N-Acetylmuramic acid [extracellular space] <-> N-Acetyl-D-glucosamine(anhydrous)N-Acetylmuramic acid [periplasm]

5. L-arginine transport via diffusion (extracellular to periplasm)
   L-Arginine [extracellular space] <-> L-Arginine [periplasm]

6. Arsenite transport via diffusion (extracellular to periplasm)
   Arsenite [extracellular space] <-> Arsenite [periplasm]

7. Butanesulfonate transport via diffusion (extracellular to periplasm)
   Butanesulfonate [extracellular space] <-> Butanesulfonate [periplasm]

8. Calcium (Ca+2) transport via diffusion (extracellular to periplasm), EC 3.6.3.8
   Calcium [extracellular space] <-> Calcium [periplasm]

9. Cadmium (Cd+2) transport via diffusion (extracellular to periplasm)
   Cadmium [extracellular space] <-> Cadmium [periplasm]

10. D-Alanine transport via diffusion (extracellular to periplasm)
   D-Alanine [extracellular space] <-> D-Alanine [periplasm]

11. Decanoate transport via diffusion (extracellular to periplasm)
   Decanoate (n-C10:0) [extracellular space] <-> Decanoate (n-C10:0) [periplasm]

12. Deoxyguanosine transport via diffusion (extracellular to periplasm)
   Deoxyguanosine [extracellular space] <-> Deoxyguanosine [periplasm]

13. Deoxyinosine transport via diffusion (extracellular to periplasm)
   Deoxyinosine [extracellular space] <-> Deoxyinosine [periplasm]

14. Ethanesulfonate transport via diffusion (extracellular to periplasm)
   Ethanesulfonate [extracellular space] <-> Ethanesulfonate [periplasm]

15. D-fructose transport via diffusion (extracellular to periplasm)
   D-Fructose [extracellular space] <-> D-Fructose [periplasm]

16. Fumarate transport via diffusion (extracellular to periplasm)
   Fumarate [extracellular space] <-> Fumarate [periplasm]

17. D-glucuronat transport via diffusion (extracellular to periplasm)
   D-Glucuronate [extracellular space] <-> D-Glucuronate [periplasm]

18. Glycine betaine transport via diffusion (extracellular to periplasm)
   Glycine betaine [extracellular space] <-> Glycine betaine [periplasm]

19. Glycolate transport via diffusion (extracellular to periplasm)
   Glycolate [extracellular space] <-> Glycolate [periplasm]

20. Guanosine transport via diffusion (extracellular to periplasm)
   Guanosine [extracellular space] <-> Guanosine [periplasm]

21. H2O transport via diffusion (extracellular to periplasm)
   H2O [extracellular space] <-> H2O [periplasm]
   Genes: none (spontaneous)

22. Isethionate transport via diffusion (extracellular to periplasm)
   Isethionic acid [extracellular space] <-> Isethionic acid [periplasm]

23. Lactose transport via diffusion (extracellular to periplasm)
   Lactose [extracellular space] <-> Lactose [periplasm]

24. L-lysine transport via diffusion (extracellular to periplasm)
   L-Lysine [extracellular space] <-> L-Lysine [periplasm]

25. D-Malate transport via diffusion (extracellular to periplasm)
   D-Malate [extracellular space] <-> D-Malate [periplasm]

26. Magnesium (Mg+2) transport via diffusion (extracellular to periplasm)
   Magnesium [extracellular space] <-> Magnesium [periplasm]

27. Ammonia transport via diffusion (extracellular to periplasm)
   Ammonium [extracellular space] <-> Ammonium [periplasm]
   Genes: none (spontaneous)

28. Oxaloacetate transport via diffusion extracellular to periplasm, EC 5.3.2.2
   Oxaloacetate [extracellular space] <-> Oxaloacetate [periplasm]

29. Octanoate transport via diffusion (extracellular to periplasm)
   Octanoate (n-C8:0) [extracellular space] <-> Octanoate (n-C8:0) [periplasm]

30. Orotate transport via diffusion (extracellular to periplasm)
   Orotate [extracellular space] <-> Orotate [periplasm]

31. Phosphonate transport via diffusion (extracellular to periplasm)
   Phosphonate [extracellular space] <-> Phosphonate [periplasm]

32. Putrescine transport via diffusion (extracellular to periplasm)
   Putrescine [extracellular space] <-> Putrescine [periplasm]

33. Succinate transport via diffusion (extracellular to periplasm)
   Succinate [extracellular space] <-> Succinate [periplasm]

34. Sulfoaceate transport via diffusion (extracellular to periplasm)
   Sulfoacetate [extracellular space] <-> Sulfoacetate [periplasm]

35. Trehalose transport via diffusion (extracellular to periplasm)
   Trehalose [extracellular space] <-> Trehalose [periplasm]